Organism: Acinetobacter calcoaceticus. Proteins placed by automatic annotation (unreviewed entries).

Other members. Genes: acpP (EC844_10615, A0A4R1Y762)

Pathway: KDO(2)-lipid A biosynthesis (glycolipid biosynthesis) in Acinetobacter calcoaceticus.
